# Starch and sucrose metabolism - Thiovibrio sp. Mzg5
KEGG pathway thiv00500
Organism: Thiovibrio sp. Mzg5
Projected from a reference pathway through KEGG orthologs, so not all of it need apply to this organism.
Only part of this genome's gene assignments is listed here.
Class: Metabolism > Carbohydrate metabolism

## Reactions
  Starch => D-Glucose 1-phosphate. Starch + Orthophosphate <=> Amylose + D-Glucose 1-phosphate (R02111, EC 2.4.1.1). Catalysed by 4-alpha-glucanotransferase: malQ (MDB5_07080).
  Maltose => D-Glucose + Amylose. Amylose + n D-Glucose <=> n Maltose (R05196, EC 2.4.1.25). Catalysed by 4-alpha-glucanotransferase: malQ.
